Organism: Trifolium pratense
Source: MapMan bin assignment (PLAZA 5.0)

Genes assigned to this bin (1):
- TPR.G3482

MapMan bin: Coenzyme metabolism > pyridoxalphosphate biosynthesis > salvage biosynthetic pathway > pyridoxal kinase (SNO1/SOS4)
Identifier: 7.7.2.1
Parent bin: Coenzyme metabolism > pyridoxalphosphate biosynthesis > salvage biosynthetic pathway
